Organism: Mus musculus (translated from human by orthology)
Evidence: text mining, prediction, high-throughput screens or automatic expansion of pathway diagrams; not curated as such by hand

Text-mined or predicted regulation:
1. Transcription factors without a cited paper, each regulates transcription of [this gene product]: Ctcf [ARACNe-GTEx, PAZAR, DoRothEA confidence D]; E2f1, E2f4, Egr1, Ets1, Foxa1, Stat1 [PAZAR, DoRothEA confidence D]; Yy1 [ENCODE-proximal]

Target: Actr8
Identifier: Q8R2S9
Protein name: Actin-related protein 8